Organism: Rhodovulum steppense. Proteins placed by automatic annotation (unreviewed entries).

Sub-pathway: xanthine from guanine
Step 1 of 1: guanine deaminase (EC 3.5.4.3). Genes: EV216_11190 (A0A4R1YU55)
  guanine + H2O + H(+) = xanthine + NH4(+) [RHEA:14665]

Pathway: guanine degradation (purine metabolism) in Rhodovulum steppense.
